Organism: Methanosphaera stadtmanae DSM 3091, genome GCF_000012545.1 (Euryarchaeota); 8 of 11 orthologous groups of one pathway present.

- ThiC, 4-amino-2-methyl-5-hydroxymethylpyrimidine (HMP) synthase ThiC (COG0422; EC 4.1.99.17): MSP_RS01145 (WP_011405844.1, 429 aa), MSP_RS01265 (WP_011405866.1, 434 aa)
  5-amino-1-(5-phospho-beta-D-ribosyl)imidazole + S-adenosyl-L-methionine = 4-amino-2-methyl-5-(phosphooxymethyl)pyrimidine + CO + 5'-deoxyadenosine + formate + L-methionine + 3 H(+)
- ThiD, Hydroxymethylpyrimidine/phosphomethylpyrimidine kinase (COG0351; EC 2.7.1.49;EC 2.7.4.7): MSP_RS04985 (WP_011406594.1, 259 aa)
  4-amino-5-hydroxymethyl-2-methylpyrimidine + ATP = 4-amino-2-methyl-5-(phosphooxymethyl)pyrimidine + ADP + H(+); 4-amino-2-methyl-5-(phosphooxymethyl)pyrimidine + ATP = 4-amino-2-methyl-5-(diphosphooxymethyl)pyrimidine + ADP
- ThiS, Sulfur carrier protein ThiS (COG2104): MSP_RS01660 (WP_011405940.1, 66 aa)
- ThiE, Thiamine monophosphate synthase (COG0352; EC 2.5.1.3): MSP_RS08400 (WP_011406281.1, 521 aa)
  (1) 2-[(2R,5Z)-2-carboxy-4-methylthiazol-5(2H)-ylidene]ethyl phosphate + 4-amino-2-methyl-5-(diphosphooxymethyl)pyrimidine + 2 H(+) = thiamine phosphate + CO2 + diphosphate. (2) 2-(2-carboxy-4-methylthiazol-5-yl)ethyl phosphate + 4-amino-2-methyl-5-(diphosphooxymethyl)pyrimidine + 2 H(+) = thiamine phosphate + CO2 + diphosphate. (3) 4-methyl-5-(2-phosphooxyethyl)-thiazole + 4-amino-2-methyl-5-(diphosphooxymethyl)pyrimidine + H(+) = thiamine phosphate + diphosphate
- ThiI, Adenylyl- and sulfurtransferase ThiI (COG0301; EC 2.8.1.4): MSP_RS00800 (WP_011405777.1, 384 aa)
  [ThiI sulfur-carrier protein]-S-sulfanyl-L-cysteine + a uridine in tRNA + 2 reduced [2Fe-2S]-[ferredoxin] + ATP + H(+) = [ThiI sulfur-carrier protein]-L-cysteine + a 4-thiouridine in tRNA + 2 oxidized [2Fe-2S]-[ferredoxin] + AMP + diphosphate
- ThiH, 2-iminoacetate synthase ThiH (COG1060; EC 4.1.99.19): MSP_RS01490 (WP_048059683.1, 364 aa), MSP_RS01980 (WP_011405993.1, 349 aa)
  L-tyrosine + S-adenosyl-L-methionine + NADPH = 2-iminoacetate + 4-methylphenol + 5'-deoxyadenosine + L-methionine + NADP(+)
- ThiL, Thiamine monophosphate kinase (COG0611; EC 2.7.4.16): MSP_RS07795 (WP_011407130.1, 333 aa)
  thiamine phosphate + ATP = thiamine diphosphate + ADP
- ThiM, Hydroxyethylthiazole kinase (COG2145; EC 2.7.1.50): MSP_RS03425 (WP_011406280.1, 285 aa), MSP_RS03485 (WP_011406292.1, 282 aa)
  5-(2-hydroxyethyl)-4-methylthiazole + ATP = 4-methyl-5-(2-phosphooxyethyl)-thiazole + ADP + H(+)
Not found in this genome: ThiG (COG2022), ThiN (COG1564), ThiR (COG1992)

Pathway or system: Thiamine biosynthesis.
